Pathway: Nitrogen metabolism - Planococcus dechangensis
KEGG pathway pdec00910
Organism: Planococcus dechangensis (Prokaryotes > Bacteria > Bacilli > Planococcus)
Derived from the reference map by orthology, which does not show that the pathway is active here.
Class: Metabolism > Energy metabolism

## Reactions
  Ammonia => L-Glutamine. ATP + L-Glutamate + Ammonia <=> ADP + Orthophosphate + L-Glutamine (R00253, EC 6.3.1.2). Catalysed by glutamine synthetase: glnA (H1Q58_09720).
  L-Glutamate <=> Ammonia. L-Glutamate + NAD+ + H2O <=> 2-Oxoglutarate + Ammonia + NADH + H+ (R00243, EC 1.4.1.2). Catalysed by glutamate dehydrogenase: H1Q58_04290, H1Q58_05995.
  L-Glutamate <=> Ammonia. L-Glutamate + NADP+ + H2O <=> 2-Oxoglutarate + Ammonia + NADPH + H+ (R00248, EC 1.4.1.13). Catalysed by glutamate synthase (NADPH) large chain: gltB (H1Q58_14460); glutamate synthase (NADPH) small chain: H1Q58_14455.
  L-Glutamine => L-Glutamate. 2 L-Glutamate + NADP+ <=> L-Glutamine + 2-Oxoglutarate + NADPH + H+ (R00114, EC 1.4.1.13). Catalysed by glutamate synthase (NADPH) large chain: gltB; glutamate synthase (NADPH) small chain: H1Q58_14455.
  CO2 => HCO3-. HCO3- + H+ <=> CO2 + H2O (R10092, EC 4.2.1.1). Catalysed by carbonic anhydrase: H1Q58_04845; carbonic anhydrase: H1Q58_06210.
  2-Nitropropane => Nitrite. Ethylnitronate + Oxygen + Reduced FMN <=> Acetaldehyde + Nitrite + FMN + H2O (R00025, EC 1.13.12.16). Catalysed by nitronate monooxygenase: H1Q58_02060, H1Q58_14010.
